Organism: Colletotrichum plurivorum. Proteins placed by automatic annotation (unreviewed entries).

Member: molybdopterin synthase sulfurtransferase (EC 2.8.1.11); molybdopterin-synthase adenylyltransferase (EC 2.7.7.80). Genes: uba4 (CPLU01_11910, A0A8H6K183)
  [molybdopterin-synthase sulfur-carrier protein]-C-terminal Gly-Gly-AMP + S-sulfanyl-L-cysteinyl-[cysteine desulfurase] + AH2 = [molybdopterin-synthase sulfur-carrier protein]-C-terminal-Gly-aminoethanethioate + L-cysteinyl-[cysteine desulfurase] + A + AMP + 2 H(+) [RHEA:48612]
  [molybdopterin-synthase sulfur-carrier protein]-C-terminal Gly-Gly + ATP + H(+) = [molybdopterin-synthase sulfur-carrier protein]-C-terminal Gly-Gly-AMP + diphosphate [RHEA:43616]
Other members. Genes: CPLU01_12237 (A0A8H6JZ01), NCS2 (CPLU01_03927, A0A8H6KQV9), CPLU01_14685 (A0A8H6MY16), NCS6 (CPLU01_14193, A0A8H6N0N7), CPLU01_05016 (A0A8H6NIZ8), CPLU01_00266 (A0A8H6NS84), URM1 (CPLU01_00265, A0A8H6NSD6), CPLU01_00348 (A0A8H6U638)

Pathway: 5-methoxycarbonylmethyl-2-thiouridine-tRNA biosynthesis (trna modification) in Colletotrichum plurivorum.
